Aminoacyl-tRNA synthetases in Secundilactobacillus malefermentans CBA3618

Genome GCF_008033155.1 (Bacilli); 23 of 26 orthologous groups present.

- AlaS, Alanyl-tRNA synthetase (COG0013; EC 6.1.1.7): FGL90_RS08465 (WP_147657683.1, 881 aa)
  tRNA(Ala) + L-alanine + ATP = L-alanyl-tRNA(Ala) + AMP + diphosphate
- AsnS, Aspartyl/asparaginyl-tRNA synthetase (COG0017; EC 6.1.1.22): FGL90_RS09530 (WP_010619841.1, 431 aa)
  tRNA(Asn) + L-asparagine + ATP = L-asparaginyl-tRNA(Asn) + AMP + diphosphate + H(+)
- ArgS, Arginyl-tRNA synthetase (COG0018; EC 6.1.1.19): FGL90_RS00360 (WP_010619990.1, 563 aa)
  tRNA(Arg) + L-arginine + ATP = L-arginyl-tRNA(Arg) + AMP + diphosphate
- AspS, Aspartyl-tRNA synthetase (COG0173; EC 6.1.1.12): FGL90_RS09000 (WP_147657915.1, 594 aa)
  tRNA(Asp) + L-aspartate + ATP = L-aspartyl-tRNA(Asp) + AMP + diphosphate
- CysS, Cysteinyl-tRNA synthetase (COG0215; EC 6.1.1.16): FGL90_RS07285 (WP_010620514.1, 469 aa)
  tRNA(Cys) + L-cysteine + ATP = L-cysteinyl-tRNA(Cys) + AMP + diphosphate
- GatA, Asp-tRNAAsn/Glu-tRNAGln amidotransferase A subunit or related amidase (COG0154; EC 6.3.5.7): FGL90_RS00940 (WP_010620096.1, 486 aa), FGL90_RS01575 (WP_010619637.1, 489 aa)
  L-glutamyl-tRNA(Gln) + L-glutamine + ATP + H2O = L-glutaminyl-tRNA(Gln) + L-glutamate + ADP + phosphate + H(+)
- GatB, Asp-tRNAAsn/Glu-tRNAGln amidotransferase B subunit (COG0064): FGL90_RS01570 (WP_010619638.1, 473 aa)
- GatC, Asp-tRNAAsn/Glu-tRNAGln amidotransferase C subunit (COG0721): FGL90_RS01580 (WP_010619636.1, 101 aa)
- GlyS, Glycyl-tRNA synthetase beta subunit (COG0751; EC 6.1.1.14): FGL90_RS09075 (WP_010619755.1, 688 aa)
  tRNA(Gly) + glycine + ATP = glycyl-tRNA(Gly) + AMP + diphosphate
- GlyQ, Glycyl-tRNA synthetase alpha subunit (COG0752; EC 6.1.1.14): FGL90_RS09070 (WP_010619754.1, 307 aa)
  tRNA(Gly) + glycine + ATP = glycyl-tRNA(Gly) + AMP + diphosphate
- HisS, Histidyl-tRNA synthetase (COG0124; EC 6.1.1.21): FGL90_RS08995 (WP_147657761.1, 432 aa)
  tRNA(His) + L-histidine + ATP = L-histidyl-tRNA(His) + AMP + diphosphate + H(+)
- IleS, Isoleucyl-tRNA synthetase (COG0060; EC 6.1.1.5): FGL90_RS01000 (WP_147656522.1, 933 aa)
  tRNA(Ile) + L-isoleucine + ATP = L-isoleucyl-tRNA(Ile) + AMP + diphosphate
- LeuS, Leucyl-tRNA synthetase (COG0495; EC 6.1.1.4): FGL90_RS00565 (WP_010620024.1, 806 aa)
  tRNA(Leu) + L-leucine + ATP = L-leucyl-tRNA(Leu) + AMP + diphosphate
- LysU, Lysyl-tRNA synthetase (class II) (COG1190; EC 6.1.1.6): FGL90_RS07070 (WP_010620743.1, 500 aa)
  tRNA(Lys) + L-lysine + ATP = L-lysyl-tRNA(Lys) + AMP + diphosphate
- MetG, Methionyl-tRNA synthetase (COG0143; EC 6.1.1.10): FGL90_RS06795 (WP_147657478.1, 684 aa)
  tRNA(Met) + L-methionine + ATP = L-methionyl-tRNA(Met) + AMP + diphosphate
- PheS, Phenylalanyl-tRNA synthetase alpha subunit (COG0016; EC 6.1.1.20): FGL90_RS00095 (WP_029327552.1, 348 aa)
  tRNA(Phe) + L-phenylalanine + ATP = L-phenylalanyl-tRNA(Phe) + AMP + diphosphate + H(+)
- PheT, Phenylalanyl-tRNA synthetase beta subunit (COG0072; EC 6.1.1.20): FGL90_RS00090 (WP_147656405.1, 802 aa)
  tRNA(Phe) + L-phenylalanine + ATP = L-phenylalanyl-tRNA(Phe) + AMP + diphosphate + H(+)
- ProS, Prolyl-tRNA synthetase (COG0442; EC 6.1.1.15): FGL90_RS08870 (WP_147657739.1, 568 aa)
  tRNA(Pro) + L-proline + ATP = L-prolyl-tRNA(Pro) + AMP + diphosphate
- SerS, Seryl-tRNA synthetase (COG0172; EC 6.1.1.11): FGL90_RS01930 (WP_010619576.1, 425 aa)
  (1) tRNA(Ser) + L-serine + ATP = L-seryl-tRNA(Ser) + AMP + diphosphate + H(+). (2) tRNA(Sec) + L-serine + ATP = L-seryl-tRNA(Sec) + AMP + diphosphate + H(+)
- TrpS, Tryptophanyl-tRNA synthetase (COG0180; EC 6.1.1.2): FGL90_RS06750 (WP_029327638.1, 339 aa)
  tRNA(Trp) + L-tryptophan + ATP = L-tryptophyl-tRNA(Trp) + AMP + diphosphate + H(+)
- TyrS, Tyrosyl-tRNA synthetase (COG0162; EC 6.1.1.1): FGL90_RS06705 (WP_147657459.1, 418 aa)
  tRNA(Tyr) + L-tyrosine + ATP = L-tyrosyl-tRNA(Tyr) + AMP + diphosphate + H(+)
- ThrS, Threonyl-tRNA synthetase (COG0441; EC 6.1.1.3): FGL90_RS00235 (WP_010619965.1, 646 aa)
  tRNA(Thr) + L-threonine + ATP = L-threonyl-tRNA(Thr) + AMP + diphosphate + H(+)
- ValS, Valyl-tRNA synthetase (COG0525; EC 6.1.1.9): FGL90_RS08315 (WP_010620677.1, 885 aa)
  tRNA(Val) + L-valine + ATP = L-valyl-tRNA(Val) + AMP + diphosphate
Not found in this genome: GRS1 (COG0423), LysS (COG1384), SepRS (COG2024)
